Regulon: C.cajan_15439 targets
Species: Cajanus cajan
Database: PlantRegMap
Method: promoter scan with the factor's binding motif, no further support

Genes with the motif in their promoter (562):
C.cajan_00152, C.cajan_00420, C.cajan_00467, C.cajan_00619, C.cajan_00630, C.cajan_00639, C.cajan_00805, C.cajan_01069, C.cajan_01177, C.cajan_01197, C.cajan_01268, C.cajan_01297, C.cajan_01676, C.cajan_01969, C.cajan_01970, C.cajan_02012, C.cajan_02069, C.cajan_02217, C.cajan_02324, C.cajan_02524, C.cajan_02564, C.cajan_02640, C.cajan_02647, C.cajan_02724, C.cajan_02740,
C.cajan_02827, C.cajan_02863, C.cajan_02954, C.cajan_02956, C.cajan_03034, C.cajan_03113, C.cajan_03142, C.cajan_03649, C.cajan_03879, C.cajan_04026, C.cajan_04057, C.cajan_04058, C.cajan_04065, C.cajan_04078, C.cajan_04161, C.cajan_04166, C.cajan_04207, C.cajan_04208, C.cajan_04238, C.cajan_04894, C.cajan_05009, C.cajan_05121, C.cajan_05191, C.cajan_05444, C.cajan_05694,
C.cajan_05726, C.cajan_05778, C.cajan_05885, C.cajan_05953, C.cajan_05986, C.cajan_06225, C.cajan_06310, C.cajan_06320, C.cajan_06336, C.cajan_06419, C.cajan_06656, C.cajan_06712, C.cajan_06788, C.cajan_06829, C.cajan_06845, C.cajan_06993, C.cajan_07082, C.cajan_07188, C.cajan_07346, C.cajan_07361, C.cajan_07372, C.cajan_07501, C.cajan_07610, C.cajan_07679, C.cajan_07767,
C.cajan_07885, C.cajan_07992, C.cajan_08020, C.cajan_08078, C.cajan_08344, C.cajan_08588, C.cajan_08725, C.cajan_08834, C.cajan_08844, C.cajan_08921, C.cajan_09188, C.cajan_09212, C.cajan_09238, C.cajan_09254, C.cajan_09313, C.cajan_09368, C.cajan_09528, C.cajan_09680, C.cajan_09753, C.cajan_09758, C.cajan_09764, C.cajan_09901, C.cajan_09908, C.cajan_09974, C.cajan_10131,
C.cajan_10242, C.cajan_10265, C.cajan_10372, C.cajan_10409, C.cajan_10413, C.cajan_10482, C.cajan_10497, C.cajan_10630, C.cajan_10685, C.cajan_10768, C.cajan_10789, C.cajan_10962, C.cajan_11010, C.cajan_11013, C.cajan_11176, C.cajan_11252, C.cajan_11393, C.cajan_11470, C.cajan_11487, C.cajan_11534, C.cajan_11574, C.cajan_11595, C.cajan_11601, C.cajan_11638, C.cajan_11679,
C.cajan_11748, C.cajan_11800, C.cajan_11965, C.cajan_11986, C.cajan_12022, C.cajan_12037, C.cajan_12062, C.cajan_12065, C.cajan_12191, C.cajan_12268, C.cajan_12378, C.cajan_12410, C.cajan_12612, C.cajan_12673, C.cajan_12707, C.cajan_12994, C.cajan_13004, C.cajan_13008, C.cajan_13013, C.cajan_13019, C.cajan_13045, C.cajan_13149, C.cajan_13344, C.cajan_13419, C.cajan_13449,
C.cajan_13457, C.cajan_13488, C.cajan_13538, C.cajan_13607, C.cajan_13615, C.cajan_13657, C.cajan_13713, C.cajan_13994, C.cajan_14366, C.cajan_14370, C.cajan_14382, C.cajan_14387, C.cajan_14428, C.cajan_14726, C.cajan_14808, C.cajan_14833, C.cajan_14881, C.cajan_14946, C.cajan_15002, C.cajan_15237, C.cajan_15330, C.cajan_15336, C.cajan_15364, C.cajan_15376, C.cajan_15462,
C.cajan_15542, C.cajan_15742, C.cajan_15809, C.cajan_15876, C.cajan_15885, C.cajan_16174, C.cajan_16296, C.cajan_16460, C.cajan_16466, C.cajan_16492, C.cajan_16545, C.cajan_16566, C.cajan_16568, C.cajan_16594, C.cajan_16883, C.cajan_16957, C.cajan_17161, C.cajan_17426, C.cajan_17687, C.cajan_17904, C.cajan_17924, C.cajan_18036, C.cajan_18049, C.cajan_18460, C.cajan_18506,
C.cajan_18535, C.cajan_18638, C.cajan_18725, C.cajan_18746, C.cajan_18782, C.cajan_18842, C.cajan_19020, C.cajan_19303, C.cajan_19365, C.cajan_19376, C.cajan_19393, C.cajan_19426, C.cajan_19468, C.cajan_19477, C.cajan_19582, C.cajan_19604, C.cajan_19638, C.cajan_19731, C.cajan_19841, C.cajan_19859, C.cajan_19887, C.cajan_19925, C.cajan_20003, C.cajan_20036, C.cajan_20071,
C.cajan_20242, C.cajan_20245, C.cajan_20622, C.cajan_20792, C.cajan_20874, C.cajan_20899, C.cajan_21152, C.cajan_21165, C.cajan_21173, C.cajan_21348, C.cajan_21435, C.cajan_21570, C.cajan_21678, C.cajan_21710, C.cajan_21858, C.cajan_21919, C.cajan_21921, C.cajan_22087, C.cajan_22147, C.cajan_22303, C.cajan_22347, C.cajan_22479, C.cajan_22481, C.cajan_22536, C.cajan_22551,
C.cajan_22602, C.cajan_22753, C.cajan_22793, C.cajan_22795, C.cajan_22834, C.cajan_22906, C.cajan_23000, C.cajan_23046, C.cajan_23049, C.cajan_23051, C.cajan_23137, C.cajan_23159, C.cajan_23165, C.cajan_23297, C.cajan_23308, C.cajan_23313, C.cajan_23322, C.cajan_23501, C.cajan_23526, C.cajan_23719, C.cajan_23771, C.cajan_23932, C.cajan_24086, C.cajan_24235, C.cajan_24266,
C.cajan_24277, C.cajan_24446, C.cajan_24540, C.cajan_24728, C.cajan_24914, C.cajan_24934, C.cajan_24957, C.cajan_24959, C.cajan_25294, C.cajan_25392, C.cajan_25446, C.cajan_25865, C.cajan_25965, C.cajan_26114, C.cajan_26208, C.cajan_26252, C.cajan_26354, C.cajan_26568, C.cajan_26569, C.cajan_26759, C.cajan_26900, C.cajan_26993, C.cajan_27076, C.cajan_27166, C.cajan_27231,
C.cajan_27309, C.cajan_27339, C.cajan_27374, C.cajan_27479, C.cajan_27480, C.cajan_27551, C.cajan_27571, C.cajan_27640, C.cajan_27681, C.cajan_27802, C.cajan_27850, C.cajan_28059, C.cajan_28147, C.cajan_28177, C.cajan_28221, C.cajan_28276, C.cajan_28327, C.cajan_28348, C.cajan_28409, C.cajan_28493, C.cajan_28497, C.cajan_28543, C.cajan_28580, C.cajan_28714, C.cajan_28753,
C.cajan_28754, C.cajan_28853, C.cajan_28880, C.cajan_29023, C.cajan_29101, C.cajan_29109, C.cajan_29286, C.cajan_29419, C.cajan_29646, C.cajan_29737, C.cajan_29973, C.cajan_30011, C.cajan_30060, C.cajan_30424, C.cajan_30569, C.cajan_30721, C.cajan_30766, C.cajan_30793, C.cajan_30839, C.cajan_31247, C.cajan_31353, C.cajan_31390, C.cajan_31399, C.cajan_31482, C.cajan_31587,
C.cajan_31591, C.cajan_31659, C.cajan_31872, C.cajan_31964, C.cajan_32198, C.cajan_32201, C.cajan_32213, C.cajan_32215, C.cajan_32238, C.cajan_32242, C.cajan_32261, C.cajan_32319, C.cajan_32322, C.cajan_32342, C.cajan_32430, C.cajan_32455, C.cajan_32575, C.cajan_32590, C.cajan_32787, C.cajan_32808, C.cajan_32840, C.cajan_32913, C.cajan_33022, C.cajan_33086, C.cajan_33207,
C.cajan_33267, C.cajan_33357, C.cajan_33513, C.cajan_33580, C.cajan_33591, C.cajan_33661, C.cajan_33709, C.cajan_33767, C.cajan_33801, C.cajan_33890, C.cajan_33901, C.cajan_33904, C.cajan_34043, C.cajan_34161, C.cajan_34328, C.cajan_34340, C.cajan_34530, C.cajan_34571, C.cajan_34777, C.cajan_34854, C.cajan_34869, C.cajan_34972, C.cajan_35078, C.cajan_35179, C.cajan_35187,
C.cajan_35205, C.cajan_35257, C.cajan_35299, C.cajan_35337, C.cajan_35465, C.cajan_35549, C.cajan_35788, C.cajan_35883, C.cajan_35912, C.cajan_36013, C.cajan_36033, C.cajan_36145, C.cajan_36186, C.cajan_36227, C.cajan_36305, C.cajan_36358, C.cajan_36367, C.cajan_36442, C.cajan_36573, C.cajan_36583, C.cajan_37006, C.cajan_37281, C.cajan_37304, C.cajan_37313, C.cajan_37357,
C.cajan_37383, C.cajan_37414, C.cajan_37462, C.cajan_37477, C.cajan_37483, C.cajan_37488, C.cajan_37494, C.cajan_37513, C.cajan_37514, C.cajan_37687, C.cajan_37733, C.cajan_37859, C.cajan_37927, C.cajan_37934, C.cajan_38024, C.cajan_38074, C.cajan_38172, C.cajan_38194, C.cajan_38201, C.cajan_38287, C.cajan_38340, C.cajan_38348, C.cajan_38407, C.cajan_38543, C.cajan_38580,
C.cajan_38653, C.cajan_38975, C.cajan_39224, C.cajan_39327, C.cajan_39374, C.cajan_39392, C.cajan_39478, C.cajan_39623, C.cajan_39692, C.cajan_39740, C.cajan_39763, C.cajan_39915, C.cajan_40282, C.cajan_40285, C.cajan_40353, C.cajan_40576, C.cajan_40685, C.cajan_40738, C.cajan_40963, C.cajan_40991, C.cajan_41061, C.cajan_41094, C.cajan_41329, C.cajan_41613, C.cajan_41675,
C.cajan_41759, C.cajan_41775, C.cajan_41779, C.cajan_41807, C.cajan_41918, C.cajan_41974, C.cajan_41985, C.cajan_42018, C.cajan_42023, C.cajan_42211, C.cajan_42214, C.cajan_42445, C.cajan_42450, C.cajan_42786, C.cajan_42833, C.cajan_42840, C.cajan_42942, C.cajan_42959, C.cajan_43039, C.cajan_43079, C.cajan_43237, C.cajan_43315, C.cajan_43407, C.cajan_43559, C.cajan_43693,
C.cajan_43835, C.cajan_43943, C.cajan_44026, C.cajan_44086, C.cajan_44089, C.cajan_44154, C.cajan_44231, C.cajan_44233, C.cajan_44273, C.cajan_44276, C.cajan_44499, C.cajan_44556, C.cajan_44571, C.cajan_44851, C.cajan_45051, C.cajan_45129, C.cajan_45145, C.cajan_45214, C.cajan_45307, C.cajan_45477, C.cajan_45579, C.cajan_45666, C.cajan_45678, C.cajan_45721, C.cajan_45855,
C.cajan_45946, C.cajan_45961, C.cajan_45985, C.cajan_45993, C.cajan_46339, C.cajan_46385, C.cajan_46497, C.cajan_46615, C.cajan_46616, C.cajan_46627, C.cajan_46635, C.cajan_46729, C.cajan_46752, C.cajan_46988, C.cajan_47082, C.cajan_47146, C.cajan_47189, C.cajan_47197, C.cajan_47316, C.cajan_47397, C.cajan_47484, C.cajan_47485, C.cajan_47523, C.cajan_47700, C.cajan_47712,
C.cajan_47741, C.cajan_47757, C.cajan_47970, C.cajan_48036, C.cajan_48048, C.cajan_48242, C.cajan_48245, C.cajan_48418, C.cajan_48429, C.cajan_48450, C.cajan_48533, C.cajan_48605
